Gch1
Organism: Mus musculus (translated from human by orthology)
Identifier: Q05915
Protein name: GTP cyclohydrolase 1

Regulation collected from pathway and interaction resources:
1. Gchfr (GTP cyclohydrolase 1 feedback regulatory protein) inhibits Gch1 [HINT, HPRD, SIGNOR, SPIKE; PMID 16696853, 33229582, 33387654, 8702680, 11361142, 17145710]
2. Csnk2a1 (Casein kinase II subunit alpha) acts on Gch1 [InnateDB, PhosphoSite, Sparser; PMID 19294699, 17704208, 19926872]
3. Ahsa1 (Activator of 90 kDa heat shock protein ATPase homolog 1) activates Gch1 [HPRD, Lit-BM-17, SIGNOR, SPIKE; PMID 16696853, 17145710]
4. Signalling regulators without a cited paper, each inhibits Gch1: Cav1 [Wang]
5. Signalling regulators without a cited paper, each activates Gch1: Ifng [Wang]
6. Atf2 (Cyclic AMP-dependent transcription factor ATF-2) induces transcription of Gch1 [ExTRI, GEREDB, SIGNOR; PMID 11701761, 16149046]
7. Creb1 (Cyclic AMP-responsive element-binding protein 1) induces transcription of Gch1 [ExTRI, NTNU.Curated, SIGNOR; PMID 16149046, 19447893]
8. Fev (Protein FEV) induces transcription of Gch1 [GOA; PMID 25642596]
9. Foxp3 (Forkhead box protein P3) regulates transcription of Gch1 [HTRIdb; PMID 20554955]
10. Jun (Transcription factor Jun) induces transcription of Gch1 [ExTRI, GEREDB, SIGNOR; PMID 16149046]
11. Nfya (Nuclear transcription factor Y subunit alpha) induces transcription of Gch1 [SIGNOR; PMID 15496512]
12. Nfyb (Nuclear transcription factor Y subunit beta) induces transcription of Gch1 [SIGNOR; PMID 15496512]
13. Nfyc (Nuclear transcription factor Y subunit gamma) induces transcription of Gch1 [SIGNOR; PMID 15496512]
14. Phosphorylation at Ser72 by Csnk2a1 [PhosphoSite, Sparser; PMID 19926872]
15. Binding partners, no direction known: Gch1 [BioGRID, HINT, HPRD, Lit-BM-17; PMID 11087827, 2463916, 16696853, 33229582, 33387654]; Hspa8 [HPRD, SPIKE; PMID 16696853, 17145710]; Rab26 [HPRD, SPIKE; PMID 16696853, 17145710]; Rlf [HPRD, SPIKE; PMID 16696853, 17145710]; Ywhaz [InnateDB, IntAct, Lit-BM-17; PMID 21988832]